MapMan bin: Protein biosynthesis > ribosome biogenesis > large ribosomal subunit (LSU) > LSU proteome > component RPL23a
Species: Dioscorea dumetorum
Database: MapMan bin assignment (PLAZA 5.0)
Identifier: 17.1.2.1.24
Parent bin: Protein biosynthesis > ribosome biogenesis > large ribosomal subunit (LSU) > LSU proteome

Genes assigned to this bin (4):
DDU002G0621, DDU292G0023, DDU335G0008, DDU469G0146
